Phosphonate and phosphinate metabolism - Vreelandella venusta MA-ZP17-13
KEGG pathway hvn00440
Organism: Vreelandella venusta MA-ZP17-13 (Prokaryotes > Bacteria > other Gammaproteobacteria > Vreelandella)
The steps and any description are KEGG's general ones. This genome's genes are matched to them by orthology.
Class: Metabolism > Metabolism of other amino acids

Reactions
Phosphonoacetaldehyde => Acetaldehyde. Phosphonoacetaldehyde + H2O <=> Acetaldehyde + Orthophosphate (R00747, EC 3.11.1.1). Catalysed by phosphonoacetaldehyde hydrolase: EI420_18030.
2-Aminoethylphosphonate => Phosphonoacetaldehyde. 2-Aminoethylphosphonate + Pyruvate <=> Phosphonoacetaldehyde + L-Alanine (R04152, EC 2.6.1.37). Catalysed by 2-aminoethylphosphonate-pyruvate transaminase: EI420_18035.
